MapMan bin: RNA biosynthesis > transcriptional regulation > transcription factor (ELF3)
Species: Vaccinium macrocarpon
Database: MapMan bin assignment (PLAZA 5.0)
Identifier: 15.5.27
Parent bin: RNA biosynthesis > transcriptional regulation

Genes assigned to this bin (3):
- vmacro00174
- vmacro05274
- vmacro17005
